RNA biosynthesis > RNA polymerase II-dependent transcription > transcription initiation > TFIIh basal transcription factor complex > core module > component TFB1
Solanum lycopersicum, MapMan bin assignment (PLAZA 5.0)

Identifier: 15.3.3.5.1.4
Parent bin: RNA biosynthesis > RNA polymerase II-dependent transcription > transcription initiation > TFIIh basal transcription factor complex > core module

Genes assigned to this bin (1):
- LOC101251518 (general transcription and DNA repair factor IIH subunit TFB1-1)
